Organism: Gossypium harknessii. Proteins placed by automatic annotation (unreviewed entries).

Member: tRNA 4-demethylwyosine synthase (AdoMet-dependent) (EC 4.1.3.44). Genes: Gohar_017022 (A0A7J9G4J6)
  N(1)-methylguanosine(37) in tRNA(Phe) + pyruvate + S-adenosyl-L-methionine = 4-demethylwyosine(37) in tRNA(Phe) + 5'-deoxyadenosine + L-methionine + CO2 + H2O [RHEA:36347]
Member: tRNA(Phe) 7-[(3-amino-3-carboxypropyl)-4-demethylwyosine(37)-N(4)]-methyltransferase (EC 2.1.1.282); tRNA(Phe) (4-demethylwyosine(37)-C(7)) aminocarboxypropyltransferase (EC 2.5.1.114). Genes: Gohar_003626 (A0A7J9IFZ5)
  4-demethyl-7-[(3S)-3-amino-3-carboxypropyl]wyosine(37) in tRNA(Phe) + S-adenosyl-L-methionine = 7-[(3S)-3-amino-3-carboxypropyl]wyosine(37) in tRNA(Phe) + S-adenosyl-L-homocysteine + H(+) [RHEA:36635]
  4-demethylwyosine(37) in tRNA(Phe) + S-adenosyl-L-methionine = 4-demethyl-7-[(3S)-3-amino-3-carboxypropyl]wyosine(37) in tRNA(Phe) + S-methyl-5'-thioadenosine + H(+) [RHEA:36355]

Pathway: wybutosine-tRNA(Phe) biosynthesis (trna modification) in Gossypium harknessii.
